Organism: Allorhizobium ampelinum S4, genome GCF_000016285.1 (Alphaproteobacteria); 3 of 27 orthologous groups of one pathway present.

- GspC, Type II secretion system/type IV pili GspC/PulC/PilP protein, contains PDZ domain (COG3031): AVI_RS09750 (WP_015916197.1, 467 aa)
- FimV, Type IV pilus assembly protein FimV (COG3170): AVI_RS14595 (WP_148213970.1, 513 aa)
- PilF, Type IV pilus assembly pilotin PilF, contains TPR repeats (COG3063): AVI_RS04325 (WP_049777136.1, 618 aa), AVI_RS15250 (WP_015917197.1, 1677 aa)
Not found in this genome: EpsS (COG6003), FimT (COG4970), GspD (COG1450), GspE (COG2804), GspF (COG1459), GspL (COG4972), GspM (COG3166), GspN (COG6001), GspO (COG1989), GspO (COG2165), GspS (COG6002), ComE (COG4796), PulJ (COG4795), PilO (COG3167), PilA (COG4969), PilE (COG4968), PilJ (COG6004), PilT (COG2805), PilV (COG4967), PilW (COG4966), PilX (COG4726), PilY1 (COG3419), PilX2 (COG6006), PilY2 (COG6005)

Pathway or system: Type II secretion/Type IV pili.
